L-valine biosynthesis in Haloglomus irregulare

Class: Amino-acid biosynthesis. Proteins placed by automatic annotation (unreviewed entries).

Sub-pathway: L-valine from pyruvate
Step 1 of 4: acetolactate synthase (EC 2.2.1.6). Genes: ilvB (DP107_02555, A0A554NFX2)
  2 pyruvate + H(+) = (2S)-2-acetolactate + CO2 [RHEA:25249]
Step 2 of 4: ketol-acid reductoisomerase (NADP(+)) (EC 1.1.1.86); ketol-acid reductoisomerase [NAD(P)(+)] (EC 1.1.1.383); ketol-acid reductoisomerase (NAD(+)) (EC 1.1.1.382). Genes: ilvC (DP107_02545, A0A554NFA0)
  (2R)-2,3-dihydroxy-3-methylbutanoate + NADP(+) = (2S)-2-acetolactate + NADPH + H(+) [RHEA:22068]
  (2R,3R)-2,3-dihydroxy-3-methylpentanoate + NADP(+) = (S)-2-ethyl-2-hydroxy-3-oxobutanoate + NADPH + H(+) [RHEA:13493]
  (2R)-2,3-dihydroxy-3-methylbutanoate + NAD(+) = (2S)-2-acetolactate + NADH + H(+) [RHEA:30627]
Step 3 of 4: dihydroxy-acid dehydratase (EC 4.2.1.9). Genes: ilvD (DP107_02105, A0A554NG74)
  (2R)-2,3-dihydroxy-3-methylbutanoate = 3-methyl-2-oxobutanoate + H2O [RHEA:24809]
  (2R,3R)-2,3-dihydroxy-3-methylpentanoate = (S)-3-methyl-2-oxopentanoate + H2O [RHEA:27694]
Step 4 of 4: branched-chain-amino-acid transaminase (EC 2.6.1.42). Genes: ilvE (DP107_00895, A0A554NFI5)
  L-leucine + 2-oxoglutarate = 4-methyl-2-oxopentanoate + L-glutamate [RHEA:18321]
  L-isoleucine + 2-oxoglutarate = (S)-3-methyl-2-oxopentanoate + L-glutamate [RHEA:24801]
  L-valine + 2-oxoglutarate = 3-methyl-2-oxobutanoate + L-glutamate [RHEA:24813]
